Selenocysteinyl-tRNA(Sec) biosynthesis in Neisseria weixii

Class: Aminoacyl-tRNA biosynthesis. Proteins placed by automatic annotation (unreviewed entries).

Sub-pathway: L-seryl-tRNA(Sec) from L-serine and tRNA(Sec)
Step 1 of 1: serine--tRNA ligase (EC 6.1.1.11). Genes: serS (EGK74_05095, A0A3N4MZ31)
  tRNA(Sec) + L-serine + ATP = L-seryl-tRNA(Sec) + AMP + diphosphate + H(+) [RHEA:42580]
  tRNA(Ser) + L-serine + ATP = L-seryl-tRNA(Ser) + AMP + diphosphate + H(+) [RHEA:12292]
